Organism: Rattus norvegicus (translated from human by orthology)
Evidence: text mining, prediction, high-throughput screens or automatic expansion of pathway diagrams; not curated as such by hand

Text-mined or predicted regulation:
1. Elf3 (ETS-related transcription factor Elf-3) induces transcription of [this gene product] [ExTRI; PMID 12708845]
2. Transcription factors without a cited paper, each regulates transcription of [this gene product]: A0A8I5ZMQ8 [ENCODE-proximal, PAZAR, DoRothEA confidence D]; A6IQQ6, Elf5 [ReMap, DoRothEA confidence D]; A6JL60, Rad21 [ENCODE-proximal]; Ets1, Foxa1, Hnf4a, Tfap2c [PAZAR, DoRothEA confidence D]

Target: Med23
Identifier: A0A8I6A9J3